Transferases: transferring nitrogenous groups (EC 2.6) in the metabolic network rhea_HALSA of Halobacterium salinarum (strain ATCC 700922 / JCM 11081 / NRC-1) (Halobacterium halobium)

- glutamine--fructose-6-phosphate transaminase (isomerizing): beta-D-fructose 6-phosphate + L-glutamine <=> alpha-D-glucosamine 6-phosphate + L-glutamate [generic compartment 1]. Genes: glmS. EC 2.6.1.16
- histidinol-phosphate transaminase: 2-oxoglutarate + L-histidinol phosphate <=> 3-(imidazol-4-yl)-2-oxopropyl phosphate + L-glutamate [generic compartment 1]. Genes: hisC. EC 2.6.1.9
